Organism: Dianthus caryophyllus
Source: CarnationCyc enzyme list, placed on PMN pathways by enzyme name (computationally predicted pathway/genome database)

Steps:
1. H+ + NADPH + pyridoxal <=> NADP+ + pyridoxine (EC 1.1.1.65)
   enzyme: pyridoxine 4-dehydrogenase, encoded by DCA50740, DCA60665, DCA6209, DCA52361, DCA28830
2. ATP + pyridoxine => H+ + ADP + pyridoxine 5'-phosphate (EC 2.7.1.35)
   no enzyme is linked to this step in the database
3. dioxygen + pyridoxine 5'-phosphate => hydrogen peroxide + pyridoxal 5'-phosphate (EC 1.4.3.5)
   enzyme: pyridoxine 5'-phosphate oxidase, encoded by DCA30, DCA28500, DCA28501, DCA41975, DCA41976, DCA33978, DCA33979
4. ATP + pyridoxamine => H+ + ADP + pyridoxamine 5'-phosphate (EC 2.7.1.35)
   no enzyme is linked to this step in the database
5. dioxygen + H2O + pyridoxamine 5'-phosphate => ammonium + hydrogen peroxide + pyridoxal 5'-phosphate (EC 1.4.3.5)
   enzyme: pyridoxamine 5'-phosphate oxidase, encoded by DCA30, DCA28500, DCA28501, DCA41975, DCA41976, DCA33978, DCA33979
6. pyridoxal + ATP => pyridoxal 5'-phosphate + H+ + ADP (EC 2.7.1.35)
   enzyme: pyridoxal kinase, encoded by DCA4572, DCA58506, DCA58544

Genes (15): DCA50740, DCA60665, DCA6209, DCA52361, DCA28830, DCA30, DCA28500, DCA28501, DCA41975, DCA41976, DCA33978, DCA33979, DCA4572, DCA58506, DCA58544

The pathway described above is: pyridoxal 5'-phosphate salvage I

Identifier: PLPSAL-PWY
Synonyms: vitamin B6 salvage I
Pathway class: Vitamin B6 Biosynthesis
Evidence in the reference record: experimental

Summary (from the reference record of this pathway):
General background: Vitamin B6 (VB6) exists in various forms such as the vitamers pyridoxal, pyridoxine and pyridoxamine from which the corresponding phosphorylated derivatives are formed. The active form of vitamin B6, i.e. pyridoxal 5'-phosphate (PLP) is metabolized via two pathways, the de novo biosynthetic pathway and the salvage pathway (this pathway) [PMID 16157873] [PMID 17512961]. VB6 is of essential importance for the survival of any organism as it acts as coenzyme for many enzymes (e.g. transaminases, decarboxylases, dehydratases, racemases) involved in the metabolism of amino acids [PMID 2192609]. In addition, VB6 has been shown to possess a perceived anti-oxidative property which biological significance however remains to be determined [PMID 10687384]. Animals do not have the metabolic ability to biosynthesize VB6 and have to intake the vitamin in their diet. It has been a subject of research to evaluate the evolution of the biosynthesis of vitamin B6 and derivatives in eubacteria, archaebacteria, and eukaryotes indicating the dynamic nature of this pathway, retention of enzymes/reactions involved in the interconversion of a range of vitamers [PMID 10024608] and the resulting differentiation of heterotrophy among the various species [PMID 15483325]. About the pathway: The pyridoxal 5'-phosphate salvage pathway comprises two main reactions catalyzed by pyridoxal kinase (PK) and pyridoxine 5'-phosphate oxidase (PPOX). The former enzyme catalyzes the transfer of a phosphate group from ATP to the 5-hydroxyl group of the B6 vitamers pyridoxal, pyridoxine and pyridoxamine, hence creating either the final pyridoxal 5'-phosphate (PLP) or the phosphorylated intermediates of pyridoxine and pyridoxamine. The enzyme has been isolated from and partially characterized in Arabidopsis thaliana being shown a close similarity to the structure of the mammalian counterpart enzyme [PMID 12244454]. In addition, pyridoxal kinase from Arabidopsis also was shown to contribute to the regulation of Na(+) and K(+) homeostasis [PMID 11910005] and root hair development in Arabidopsis [PMID 12068103]. The 5'-phosphorylated intermediates of pyridoxine and pyridoxamine are substrates for the bifunctional pyridoxine (pyridoxamine) 5'-phosphate oxidase (PPOX) catalyzing their oxidative conversion to pyridoxal 5'-phosphate (PLP). Two isoforms of this enzyme had been partially purified and characterized from wheat expressing different preferences for either pyridoxine 5'- phosphate alone or for both pyridoxine and pyridoxamine 5'-phosphate [PMID 7138019]. The gene encoding PPOX has also been cloned from Arabidopsis, recombinant expressed and partially characterized. In contrary to pyridoxal kinase (PK) predicted to be a cytosolic protein [PMID 12068103] the gene encoding pyridoxine (pyridoxamine) 5'-phosphate oxidase carries a N-terminal plastidial targeting signal [PMID 17224143].
